33028.46 (emmamglass/ProbioticsAndWomensHealth): Valine, leucine and isoleucine biosynthesis
Organism: Staphylococcus saccharolyticus
16 reactions and 15 genes.
The model file names no subsystems; reactions are grouped by the subsystem or pathway that their identifiers have in BiGG, VMH, KEGG or MetaCyc, so a group may be only a fragment of its pathway.
The model names genes by KEGG entries, such as scap:AYP1020_1241. These are probably homologs, not this organism's own genes.

- 2,3-Dihydroxy-3-methylvalerate -> 3MOP + H2O in the cytosol. Dihydroxy-Acid Dehydratase (EC 4.2.1.9), encoded by scap:AYP1020_1241 or shom:EGX58_08350.
- 3-Isopropylmalate + NAD <-> 2-isopropyl-3-oxosuccinate + NADH + H+ in the cytosol. (2R,3S)-3-isopropylmalate:NAD+ oxidoreductase (EC 1.1.1.85), encoded by scar:DWB96_04375.
- D-Citramalate <-> H2O + Citraconate in the cytosol. (R)-2-Methylmalate Hydro-Lyase (EC 4.2.1.35), encoded by scap:AYP1020_1247 or scar:DWB96_04365 or swa:A284_04145 or ser:SERP1671.
- Citraconate + H2O <-> D-erythro-3-Methylmalate in the cytosol. 2-methylmaleate hydratase, encoded by scap:AYP1020_1247 or scar:DWB96_04365 or swa:A284_04145 or ser:SERP1671.
- D-erythro-3-Methylmalate + NAD -> NADH + CO2 + 2-Oxobutyrate in the cytosol. (2R,3S)-3-methylmalate:NAD+ oxidoreductase (EC 1.1.1.85), encoded by scar:DWB96_04375.
- Pyruvate + H+ + 2-Oxobutyrate <-> CO2 + 2-Aceto-2-hydroxybutanoate in the cytosol. Acetolactate Synthase (EC 2.2.1.6), encoded by ser:SERP2155 or scar:DWB96_04395 or ser:SERP1666 or scap:AYP1020_1242 or scar:DWB96_04390.
- 2-Aceto-2-hydroxybutanoate <-> (R)-3-Hydroxy-3-methyl-2-oxopentanoate in the cytosol. (S)-2-Aceto-2-hydroxybutanoate:NADP+ oxidoreductase (isomerizing) (EC 1.1.1.86, 5.4.99.3), encoded by ser:SERP1668 or sau:SA1861.
- NADP + 2,3-Dihydroxy-3-methylvalerate <-> NADPH + H+ + (R)-3-Hydroxy-3-methyl-2-oxopentanoate in the cytosol. (R)-2,3-Dihydroxy-3-methylpentanoate:NADP+ oxidoreductase (EC 1.1.1.86), encoded by ser:SERP1668 or sau:SA1861.
- 3-Isopropylmalate <-> H2O + 2-Isopropylmaleate in the cytosol. Isopropylmalate Isomerase (EC 4.2.1.33), encoded by scap:AYP1020_1247 or scar:DWB96_04365 or swa:A284_04145 or ser:SERP1671.
- 2-Isopropylmalate <-> 2-Isopropylmaleate + H2O in the cytosol. Isopropylmalate Isomerase (EC 4.2.1.33), encoded by scap:AYP1020_1247 or scar:DWB96_04365 or swa:A284_04145 or ser:SERP1671.
- NADP + 2,3-Dihydroxy-isovalerate <-> NADPH + H+ + 2-Oxo-3-hydroxyisovalerate in the cytosol. (R)-2,3-Dihydroxy-3-methylbutanoate:NADP+ oxidoreductase (EC 1.1.1.86), encoded by ser:SERP1668 or sau:SA1861.
- (2S)-2-hydroxy-2-methyl-3-oxobutanoate <-> 2-Oxo-3-hydroxyisovalerate in the cytosol. (S)-2-Acetolactate methylmutase (EC 1.1.1.86, 5.4.99.3), encoded by ser:SERP1668 or sau:SA1861.
- 2 Pyruvate + H+ -> CO2 + (2S)-2-hydroxy-2-methyl-3-oxobutanoate in the cytosol. (S)-2-acetolactate pyruvate-lyase (carboxylating) (EC 2.2.1.6, 4.1.3.18), encoded by ser:SERP2155 or scar:DWB96_04395 or ser:SERP1666 or scap:AYP1020_1242 or scar:DWB96_04390.
- NADPH + H+ + (2S)-2-hydroxy-2-methyl-3-oxobutanoate <-> NADP + (2R)-2,3-dihydroxy-3-methylbutanoate in the cytosol. (R)-2,3-Dihydroxy-3-methylbutanoate:NADP+ oxidoreductase (isomerizing) (EC 1.1.1.86), encoded by ser:SERP1668 or sau:SA1861.
- (2R)-2,3-dihydroxy-3-methylbutanoate -> 3-Methyl-2-oxobutanoate + H2O in the cytosol. (R)-2,3-Dihydroxy-3-methylbutanoate hydro-lyase (EC 4.2.1.9), encoded by scap:AYP1020_1241 or shom:EGX58_08350.
- H2O + Acetyl-CoA + 3-Methyl-2-oxobutanoate -> 2-Isopropylmalate + CoA + H+ in the cytosol. 2-Isopropylmalate Synthase (EC 2.3.3.13, 4.1.3.12), encoded by scar:DWB96_04380.

Genes: scap:AYP1020_1241, shom:EGX58_08350, scar:DWB96_04380, scar:DWB96_04375, scap:AYP1020_1247, scar:DWB96_04365, swa:A284_04145, ser:SERP1671, ser:SERP1668, sau:SA1861, ser:SERP2155, scar:DWB96_04395, ser:SERP1666, scap:AYP1020_1242, scar:DWB96_04390